HAPLN4: predicted functional interactions
Reactome functional interaction network. Organism: Homo sapiens.

- HAPLN4 has a predicted functional interaction (classifier score) with HAPLN2 (0.89).